# Protein modification > glycosylation > N-linked glycosylation > complex N-glycan maturation > alpha-1,3-fucosyltransferase

Organism: Schrenkiella parvula
Source: MapMan bin assignment (PLAZA 5.0)

Genes assigned to this bin (2):
- Sp1g36600
- Sp3g17360

Identifier: 18.1.1.6.8
Parent bin: Protein modification > glycosylation > N-linked glycosylation > complex N-glycan maturation
